Glutathione metabolism in Euzebyella marina

Class: Sulfur metabolism. Proteins placed by automatic annotation (unreviewed entries).

Member: glutathione gamma-glutamate hydrolase (EC 3.4.19.13); gamma-glutamyltransferase (EC 2.3.2.2). Genes: ggt (D1013_12645, A0A3G2L7C1)
  glutathione + H2O = L-cysteinylglycine + L-glutamate [RHEA:28807]
  an S-substituted glutathione + H2O = an S-substituted L-cysteinylglycine + L-glutamate [RHEA:59468]
  an N-terminal (5-L-glutamyl)-[peptide] + an alpha-amino acid = 5-L-glutamyl amino acid + an N-terminal L-alpha-aminoacyl-[peptide] [RHEA:23904]
